Organism: Ciceribacter ferrooxidans. Proteins placed by automatic annotation (unreviewed entries).

Sub-pathway: glutaryl-CoA from L-lysine
Step 6 of 6: dihydrolipoyllysine-residue succinyltransferase (EC 2.3.1.61). Genes: odhB (EUU22_20770, A0A4Q2SGK5)
  N(6)-[(R)-dihydrolipoyl]-L-lysyl-[protein] + succinyl-CoA = N(6)-[(R)-S(8)-succinyldihydrolipoyl]-L-lysyl-[protein] + CoA [RHEA:15213]

Pathway: L-lysine degradation via saccharopine pathway (amino-acid degradation) in Ciceribacter ferrooxidans.
